MapMan bin: Cytoskeleton organisation > microfilament network > myosin microfilament-based motor protein activities
Species: Amborella trichopoda
Database: MapMan bin assignment (PLAZA 5.0)
Identifier: 20.2.4
Parent bin: Cytoskeleton organisation > microfilament network
Child terms with annotated genes: Cytoskeleton organisation > microfilament network > myosin microfilament-based motor protein activities > class XI myosin (4); Cytoskeleton organisation > microfilament network > myosin microfilament-based motor protein activities > class VIII myosin (2); Cytoskeleton organisation > microfilament network > myosin microfilament-based motor protein activities > myosin receptor (MyoB) (3); Cytoskeleton organisation > microfilament network > myosin microfilament-based motor protein activities > myosin adaptor protein (MadA) (2); Cytoskeleton organisation > microfilament network > myosin microfilament-based motor protein activities > myosin adaptor protein (MadB) (4)

Cytoskeleton organisation > microfilament network > myosin microfilament-based motor protein activities > class XI myosin (4):
ATR0697G279, ATR0730G029, ATR0598G155, ATR0051G032

Cytoskeleton organisation > microfilament network > myosin microfilament-based motor protein activities > class VIII myosin (2):
ATR0618G226 ATR0693G008

Cytoskeleton organisation > microfilament network > myosin microfilament-based motor protein activities > myosin receptor (MyoB) (3):
- ATR0665G370
- ATR0051G052
- ATR0753G094

Cytoskeleton organisation > microfilament network > myosin microfilament-based motor protein activities > myosin adaptor protein (MadA) (2):
ATR0594G182, ATR1127G080

Cytoskeleton organisation > microfilament network > myosin microfilament-based motor protein activities > myosin adaptor protein (MadB) (4):
ATR0624G073, ATR0743G253, ATR1152G020, ATR1152G021
